Purine salvage in Pelistega ratti NLN63

Genome GCF_009833965.1 (Betaproteobacteria); 2 of 5 orthologous groups present.

- Apt, Adenine/guanine phosphoribosyltransferases (COG0503; EC 2.4.2.7): F9B76_RS08230 (WP_159991678.1, 178 aa)
  AMP + diphosphate = 5-phospho-alpha-D-ribose 1-diphosphate + adenine
- Hpt1, Hypoxanthine phosphoribosyltransferase (COG2236; EC  2.4.2.8;EC 2.4.2.22): F9B76_RS02740 (WP_201289336.1, 181 aa)
  IMP + diphosphate = hypoxanthine + 5-phospho-alpha-D-ribose 1-diphosphate; XMP + diphosphate = xanthine + 5-phospho-alpha-D-ribose 1-diphosphate
Not found in this genome: DeoD (COG0813), XapA (COG0005), HptA (COG0634)
